MapMan bin: 19 > 2 > 2 > 12 > 5 > 3 > 20
Species: Solanum tuberosum
Database: MapMan bin assignment (Mercator4 v7, UniTato)
Identifier: 19.2.2.12.5.3.20
Parent bin: Protein homeostasis > ubiquitin-proteasome system > ubiquitin-fold protein conjugation > CULLIN-based E3 ubiquitin ligase activities > CUL4-based E3 ubiquitin ligase complexes > DCAF substrate adaptor component activities
Child terms with annotated genes: 19 > 2 > 2 > 12 > 5 > 3 > 20 > 1 (2); 19 > 2 > 2 > 12 > 5 > 3 > 20 > 2 (4)

19 > 2 > 2 > 12 > 5 > 3 > 20 > 1 (2):
Soltu.DM.12G023350 Soltu.DM.11G001010

19 > 2 > 2 > 12 > 5 > 3 > 20 > 2 (4):
Soltu.DM.10G005670, Soltu.DM.08G028730, Soltu.DM.12G029670, Soltu.DM.07G024280
